A KEGG organism pathway
Organism: Pseudoxanthomonas japonensis (Prokaryotes > Bacteria > other Gammaproteobacteria > Pseudoxanthomonas)
The steps and any description are KEGG's general ones. This genome's genes are matched to them by orthology.
Only part of this genome's gene assignments is listed here.

[Reactions]
  Succinate semialdehyde => Succinate. Succinate semialdehyde + NAD+ + H2O <=> Succinate + NADH + H+ (R00713, EC 1.2.1.16). Catalysed by succinate-semialdehyde dehydrogenase / glutarate-semialdehyde dehydrogenase: LAG73_10795.
  Succinate semialdehyde => Succinate. Succinate semialdehyde + NADP+ + H2O <=> Succinate + NADPH + H+ (R00714, EC 1.2.1.16, 1.2.1.79). Catalysed by succinate-semialdehyde dehydrogenase / glutarate-semialdehyde dehydrogenase: LAG73_10795.
  L-Glutamate <=> Ammonia + 2-Oxoglutarate. L-Glutamate + NAD+ + H2O <=> 2-Oxoglutarate + Ammonia + NADH + H+ (R00243, EC 1.4.1.2). Catalysed by glutamate dehydrogenase: LAG73_06365.
  L-Glutamate <=> Ammonia + 2-Oxoglutarate. L-Glutamate + NADP+ + H2O <=> 2-Oxoglutarate + Ammonia + NADPH + H+ (R00248, EC 1.4.1.13). Catalysed by glutamate synthase (NADPH) large chain: gltB (LAG73_18045); glutamate synthase (NADPH) small chain: LAG73_18040.
  L-Glutamine + 2-Oxoglutarate => L-Glutamate. 2 L-Glutamate + NADP+ <=> L-Glutamine + 2-Oxoglutarate + NADPH + H+ (R00114, EC 1.4.1.13). Catalysed by glutamate synthase (NADPH) large chain: gltB; glutamate synthase (NADPH) small chain: LAG73_18040.
  L-Glutamate => L-Glutamine. ATP + L-Glutamate + Ammonia <=> ADP + Orthophosphate + L-Glutamine (R00253, EC 6.3.1.2). Catalysed by glutamine synthetase: LAG73_10830, LAG73_10840, glnA (LAG73_18500).
  L-Glutamine => Ammonia + L-Glutamate. L-Glutamine + H2O <=> L-Glutamate + Ammonia (R00256, EC 6.3.5.5). Catalysed by carbamoyl-phosphate synthase large subunit: carB (LAG73_06765); carbamoyl-phosphate synthase small subunit: carA (LAG73_06755).
  L-Glutamine => Carbamoyl phosphate. 2 ATP + L-Glutamine + HCO3- + H2O <=> 2 ADP + Orthophosphate + L-Glutamate + Carbamoyl phosphate (R00575, EC 6.3.5.5). Catalysed by carbamoyl-phosphate synthase large subunit: carB; carbamoyl-phosphate synthase small subunit: carA.
  2-Oxoglutaramate => 2-Oxoglutarate. 2-Oxoglutaramate + H2O <=> 2-Oxoglutarate + Ammonia (R00269, EC 3.5.1.3). Catalysed by omega-amidase: LAG73_05430.
  L-Glutamine => D-Glucosamine 6-phosphate. L-Glutamine + D-Fructose 6-phosphate <=> L-Glutamate + D-Glucosamine 6-phosphate (R00768, EC 2.6.1.16). Catalysed by glutamine---fructose-6-phosphate transaminase (isomerizing): glmS (LAG73_00075), LAG73_18985.
  L-Glutamine => 5-Phosphoribosylamine. 5-Phosphoribosylamine + Diphosphate + L-Glutamate <=> L-Glutamine + 5-Phospho-alpha-D-ribose 1-diphosphate + H2O (R01072, EC 2.4.2.14). Catalysed by amidophosphoribosyltransferase: purF (LAG73_12250).
  (S)-1-Pyrroline-5-carboxylate <=> L-Glutamate. (S)-1-Pyrroline-5-carboxylate + NAD+ + 2 H2O <=> L-Glutamate + NADH + H+ (R00707, EC 1.2.1.88). Catalysed by RHH-type transcriptional regulator, proline utilization regulon repressor / proline dehydrogenase / delta 1-pyrroline-5-carboxylate dehydrogenase: putA (LAG73_18815).
  (S)-1-Pyrroline-5-carboxylate <=> L-Glutamate. (S)-1-Pyrroline-5-carboxylate + NADP+ + 2 H2O <=> L-Glutamate + NADPH + H+ (R00708, EC 1.2.1.88). Catalysed by RHH-type transcriptional regulator, proline utilization regulon repressor / proline dehydrogenase / delta 1-pyrroline-5-carboxylate dehydrogenase: putA.
  L-Alanine <=> Pyruvate. L-Alanine + 2-Oxoglutarate <=> Pyruvate + L-Glutamate (R00258, EC 2.6.1.2). Catalysed by alanine-synthesizing transaminase: LAG73_19165.
  Pyruvate => L-Alanine. L-Alanine + NAD+ + H2O <=> Pyruvate + Ammonia + NADH + H+ (R00396, EC 1.4.1.1). Catalysed by alanine dehydrogenase: ald (LAG73_10880).
  2-Oxosuccinamate => Oxaloacetate. 2-Oxosuccinamate + H2O <=> Oxaloacetate + Ammonia (R00348, EC 3.5.1.3). Catalysed by omega-amidase: LAG73_05430.
  L-Aspartate <=> Oxaloacetate. L-Aspartate + 2-Oxoglutarate <=> Oxaloacetate + L-Glutamate (R00355, EC 2.6.1.1). Catalysed by aspartate aminotransferase: LAG73_12450.
  L-Aspartate => Oxaloacetate. L-Aspartate + H2O + Oxygen <=> Oxaloacetate + Ammonia + Hydrogen peroxide (R00357, EC 1.4.3.16). Catalysed by L-aspartate oxidase: LAG73_07805.
  L-Asparagine => L-Aspartate. L-Asparagine + H2O <=> L-Aspartate + Ammonia (R00485, EC 3.5.1.1). Catalysed by L-asparaginase: LAG73_12865; L-asparaginase / beta-aspartyl-peptidase: LAG73_16560.
  L-Aspartate <=> L-Asparagine. ATP + L-Aspartate + L-Glutamine + H2O <=> AMP + Diphosphate + L-Asparagine + L-Glutamate (R00578, EC 6.3.5.4). Catalysed by asparagine synthase (glutamine-hydrolysing): asnB (LAG73_04110), asnB (LAG73_04645), LAG73_07545, asnB (LAG73_16075).
  L-Aspartate => N6-(1,2-Dicarboxyethyl)-AMP. GTP + IMP + L-Aspartate <=> GDP + Orthophosphate + N6-(1,2-Dicarboxyethyl)-AMP (R01135, EC 6.3.4.4). Catalysed by adenylosuccinate synthase: LAG73_11585.
  N6-(1,2-Dicarboxyethyl)-AMP => Fumarate. N6-(1,2-Dicarboxyethyl)-AMP <=> Fumarate + AMP (R01083, EC 4.3.2.2). Catalysed by adenylosuccinate lyase: purB (LAG73_06220).
  L-Aspartate => N-Carbamoyl-L-aspartate. Carbamoyl phosphate + L-Aspartate <=> Orthophosphate + N-Carbamoyl-L-aspartate (R01397, EC 2.1.3.2). Catalysed by aspartate carbamoyltransferase catalytic subunit: LAG73_02830.
  L-Aspartate => N-(L-Arginino)succinate. ATP + L-Citrulline + L-Aspartate <=> AMP + Diphosphate + N-(L-Arginino)succinate (R01954, EC 6.3.4.5). Catalysed by argininosuccinate synthase: LAG73_09595.
  N-(L-Arginino)succinate => Fumarate. N-(L-Arginino)succinate <=> Fumarate + L-Arginine (R01086, EC 4.3.2.1). Catalysed by argininosuccinate lyase: argH (LAG73_09565).

This pathway is Alanine, aspartate and glutamate metabolism - Pseudoxanthomonas japonensis.
KEGG pathway pjp00250
Class: Metabolism > Amino acid metabolism
